Pathway: Arginine and proline metabolism - Dialister sp. UW_FK_DIAL1_1
KEGG pathway diu00330
Organism: Dialister sp. UW_FK_DIAL1_1 (Prokaryotes > Bacteria > other Bacillota > Dialister)
Genes are placed on KEGG's reference pathway by orthology. The organism may not use every step.
Only part of this genome's gene assignments is listed here.
Class: Metabolism > Amino acid metabolism

[Reactions]
* N4-Acetylaminobutanal => 4-Acetamidobutanoate. N4-Acetylaminobutanal + NAD+ + H2O <=> 4-Acetamidobutanoate + NADH + H+ (R05050, EC 1.2.1.3). Catalysed by aldehyde dehydrogenase (NAD+): adhE (ACFWUL_00725), ACFWUL_02400.
* 4-Aminobutyraldehyde => 4-Aminobutanoate. 4-Aminobutyraldehyde + NADP+ + H2O <=> 4-Aminobutanoate + NADPH + H+ (R01986, EC 1.2.1.3). Catalysed by aldehyde dehydrogenase (NAD+): adhE, ACFWUL_02400.
* 4-Aminobutyraldehyde => 4-Aminobutanoate. 4-Aminobutyraldehyde + NAD+ + H2O <=> 4-Aminobutanoate + NADH + H+ (R02549, EC 1.2.1.3). Catalysed by aldehyde dehydrogenase (NAD+): adhE, ACFWUL_02400.
* L-erythro-4-Hydroxyglutamate => (4R)-4-Hydroxy-2-oxoglutarate. L-erythro-4-Hydroxyglutamate + 2-Oxoglutarate <=> (4R)-4-Hydroxy-2-oxoglutarate + L-Glutamate (R05052, EC 2.6.1.1). Catalysed by aspartate aminotransferase: ACFWUL_08940.
